Rsa1.0_01195.1_g00006.1 targets
Raphanus sativus, PlantRegMap

Method: promoter motif matches that lie in conserved elements or pass the FunTFBS conservation filter

Targets with a functional binding site (FunTFBS) (47):
Rsa1.0_01954.1_g00004.1, Rsa1.0_01804.1_g00004.1, Rsa1.0_00886.1_g00005.1, Rsa1.0_00574.1_g00002.1, Rsa1.0_00711.1_g00011.1, Rsa1.0_01173.1_g00003.1, Rsa1.0_00399.1_g00005.1, Rsa1.0_00163.1_g00026.1, Rsa1.0_01441.1_g00004.1, Rsa1.0_00010.1_g00025.1, Rsa1.0_00775.1_g00009.1, Rsa1.0_00773.1_g00013.1, Rsa1.0_00214.1_g00005.1, Rsa1.0_01575.1_g00003.1, Rsa1.0_03940.1_g00003.1, Rsa1.0_04780.1_g00003.1, Rsa1.0_03015.1_g00004.1, Rsa1.0_02996.1_g00004.1, Rsa1.0_03643.1_g00005.1, Rsa1.0_01081.1_g00011.1, Rsa1.0_00152.1_g00007.1, Rsa1.0_01814.1_g00008.1, Rsa1.0_00519.1_g00003.1, Rsa1.0_02043.1_g00013.1, Rsa1.0_01452.1_g00003.1,
Rsa1.0_00359.1_g00002.1, Rsa1.0_05442.1_g00003.1, Rsa1.0_06255.1_g00003.1, Rsa1.0_01441.1_g00005.1, Rsa1.0_00356.1_g00007.1, Rsa1.0_04195.1_g00003.1, Rsa1.0_00032.1_g00014.1, Rsa1.0_04853.1_g00001.1, Rsa1.0_00875.1_g00001.1, Rsa1.0_00399.1_g00004.1, Rsa1.0_02874.1_g00006.1, Rsa1.0_02556.1_g00005.1, Rsa1.0_00850.1_g00008.1, Rsa1.0_00087.1_g00063.1, Rsa1.0_01997.1_g00006.1, Rsa1.0_03531.1_g00001.1, Rsa1.0_05264.1_g00004.1, Rsa1.0_00199.1_g00030.1, Rsa1.0_03235.1_g00004.1, Rsa1.0_01524.1_g00004.1, Rsa1.0_03235.1_g00003.1, Rsa1.0_05428.1_g00003.1

Targets with a motif in a conserved element (134):
Rsa1.0_00011.1_g00005.1, Rsa1.0_00015.1_g00069.1, Rsa1.0_00016.1_g00017.1, Rsa1.0_00016.1_g00065.1, Rsa1.0_00019.1_g00007.1, Rsa1.0_00019.1_g00024.1, Rsa1.0_00022.1_g00023.1, Rsa1.0_00024.1_g00010.1, Rsa1.0_00024.1_g00011.1, Rsa1.0_00039.1_g00006.1, Rsa1.0_00044.1_g00040.1, Rsa1.0_00044.1_g00041.1, Rsa1.0_00055.1_g00057.1, Rsa1.0_00064.1_g00020.1, Rsa1.0_00065.1_g00071.1, Rsa1.0_00066.1_g00020.1, Rsa1.0_00073.1_g00012.1, Rsa1.0_00080.1_g00016.1, Rsa1.0_00080.1_g00017.1, Rsa1.0_00087.1_g00008.1, Rsa1.0_00106.1_g00003.1, Rsa1.0_00119.1_g00016.1, Rsa1.0_00119.1_g00019.1, Rsa1.0_00128.1_g00055.1, Rsa1.0_00145.1_g00026.1,
Rsa1.0_00151.1_g00021.1, Rsa1.0_00153.1_g00032.1, Rsa1.0_00153.1_g00040.1, Rsa1.0_00160.1_g00032.1, Rsa1.0_00170.1_g00021.1, Rsa1.0_00170.1_g00025.1, Rsa1.0_00179.1_g00048.1, Rsa1.0_00180.1_g00011.1, Rsa1.0_00191.1_g00007.1, Rsa1.0_00203.1_g00013.1, Rsa1.0_00206.1_g00005.1, Rsa1.0_00215.1_g00013.1, Rsa1.0_00222.1_g00001.1, Rsa1.0_00229.1_g00002.1, Rsa1.0_00246.1_g00007.1, Rsa1.0_00300.1_g00007.1, Rsa1.0_00303.1_g00012.1, Rsa1.0_00322.1_g00017.1, Rsa1.0_00323.1_g00031.1, Rsa1.0_00326.1_g00008.1, Rsa1.0_00329.1_g00007.1, Rsa1.0_00342.1_g00002.1, Rsa1.0_00392.1_g00003.1, Rsa1.0_00409.1_g00015.1, Rsa1.0_00413.1_g00005.1,
Rsa1.0_00427.1_g00013.1, Rsa1.0_00449.1_g00007.1, Rsa1.0_00451.1_g00008.1, Rsa1.0_00458.1_g00005.1, Rsa1.0_00600.1_g00010.1, Rsa1.0_00601.1_g00005.1, Rsa1.0_00642.1_g00021.1, Rsa1.0_00657.1_g00009.1, Rsa1.0_00679.1_g00013.1, Rsa1.0_00683.1_g00016.1, Rsa1.0_00845.1_g00010.1, Rsa1.0_00870.1_g00009.1, Rsa1.0_00877.1_g00008.1, Rsa1.0_00897.1_g00011.1, Rsa1.0_00903.1_g00004.1, Rsa1.0_00904.1_g00002.1, Rsa1.0_00930.1_g00005.1, Rsa1.0_00948.1_g00001.1, Rsa1.0_00954.1_g00016.1, Rsa1.0_00995.1_g00006.1, Rsa1.0_01029.1_g00026.1, Rsa1.0_01078.1_g00008.1, Rsa1.0_01103.1_g00007.1, Rsa1.0_01113.1_g00002.1, Rsa1.0_01245.1_g00011.1,
Rsa1.0_01254.1_g00002.1, Rsa1.0_01302.1_g00008.1, Rsa1.0_01322.1_g00003.1, Rsa1.0_01363.1_g00007.1, Rsa1.0_01425.1_g00009.1, Rsa1.0_01536.1_g00007.1, Rsa1.0_01585.1_g00003.1, Rsa1.0_01629.1_g00004.1, Rsa1.0_01679.1_g00003.1, Rsa1.0_01682.1_g00001.1, Rsa1.0_01783.1_g00003.1, Rsa1.0_01788.1_g00008.1, Rsa1.0_01913.1_g00002.1, Rsa1.0_01925.1_g00005.1, Rsa1.0_01934.1_g00007.1, Rsa1.0_01989.1_g00006.1, Rsa1.0_02064.1_g00010.1, Rsa1.0_02073.1_g00003.1, Rsa1.0_02107.1_g00004.1, Rsa1.0_02123.1_g00004.1, Rsa1.0_02170.1_g00007.1, Rsa1.0_02252.1_g00007.1, Rsa1.0_02377.1_g00007.1, Rsa1.0_02398.1_g00007.1, Rsa1.0_02398.1_g00008.1,
Rsa1.0_02401.1_g00006.1, Rsa1.0_02402.1_g00002.1, Rsa1.0_02459.1_g00003.1, Rsa1.0_02608.1_g00004.1, Rsa1.0_02732.1_g00003.1, Rsa1.0_02785.1_g00001.1, Rsa1.0_02839.1_g00002.1, Rsa1.0_03011.1_g00003.1, Rsa1.0_03159.1_g00001.1, Rsa1.0_03168.1_g00005.1, Rsa1.0_03169.1_g00005.1, Rsa1.0_03191.1_g00007.1, Rsa1.0_03191.1_g00008.1, Rsa1.0_03280.1_g00008.1, Rsa1.0_03508.1_g00001.1, Rsa1.0_03521.1_g00008.1, Rsa1.0_03560.1_g00004.1, Rsa1.0_03561.1_g00005.1, Rsa1.0_03646.1_g00007.1, Rsa1.0_03831.1_g00001.1, Rsa1.0_03934.1_g00001.1, Rsa1.0_04123.1_g00004.1, Rsa1.0_04321.1_g00002.1, Rsa1.0_04584.1_g00001.1, Rsa1.0_04626.1_g00003.1,
Rsa1.0_04679.1_g00003.1, Rsa1.0_04786.1_g00003.1, Rsa1.0_05353.1_g00001.1, Rsa1.0_05574.1_g00003.1, Rsa1.0_05596.1_g00001.1, Rsa1.0_05984.1_g00001.1, Rsa1.0_06141.1_g00003.1, Rsa1.0_06727.1_g00001.1, Rsa1.0_06928.1_g00001.1
